A KEGG organism pathway
Organism: Aliarcobacter cryaerophilus (Prokaryotes > Bacteria > Campylobacterota > Aliarcobacter)
The steps and any description are KEGG's general ones. This genome's genes are matched to them by orthology.

Reactions:
3-Hydroxyanthranilate => Cinnavalininate. 2 3-Hydroxyanthranilate + 4 Oxygen <=> Cinnavalininate + 2 Superoxide + 2 Hydrogen peroxide + 2 H+ (R02670, EC 1.11.1.6). Catalysed by catalase: ACRYA_0783, katA (ACRYA_1597).
2-Oxoadipate => Glutaryl-CoA. 2-Oxoadipate + CoA + NAD+ <=> Glutaryl-CoA + CO2 + NADH + H+ (R01933, EC 1.2.1.-). Catalysed by dihydrolipoyl dehydrogenase: lpdA (ACRYA_0724).

The pathway described above: Tryptophan metabolism - Aliarcobacter cryaerophilus
KEGG pathway acre00380
Class: Metabolism > Amino acid metabolism
